Lipoprotein biosynthesis (N-acyl transfer) in Oryzicola mucosus

Class: Protein modification. Proteins placed by automatic annotation (unreviewed entries).

Member: apolipoprotein N-acyltransferase (EC 2.3.1.269). Genes: lnt (ICI42_02000, A0A8J6PQW7)
  N-terminal S-1,2-diacyl-sn-glyceryl-L-cysteinyl-[lipoprotein] + a glycerophospholipid = N-acyl-S-1,2-diacyl-sn-glyceryl-L-cysteinyl-[lipoprotein] + a 2-acyl-sn-glycero-3-phospholipid + H(+) [RHEA:48228]
